Fatty acid synthesis in Spirosoma aerolatum KACC 17939
Subsystem of EMBL GEMs Spirosoma aerolatum KACC 17939, a genome-scale metabolic model of Spirosoma aerolatum KACC 17939. It holds 3 reactions and 2 genes.
The model file names no subsystems; reactions are grouped by the subsystem or pathway that their identifiers have in BiGG, VMH, KEGG or MetaCyc, so a group may be only a fragment of its pathway.

- Acetyl-CoA + 23 H+ + 8 Malonyl-CoA + 16 NADPH -> 8 CO2 + 9 CoA + 7 H2O + 16 NADP+ + Octadecanoate (n-C18:0) in the cytosol. B-ketoacyl synthetase (octadecanoate) (EC 2.3.1.41), encoded by WP_080053781.1 and WP_080059064.1.
- Acetyl-CoA + 22 H+ + 8 Malonyl-CoA + 15 NADPH -> 8 CO2 + 9 CoA + 7 H2O + 15 NADP+ + Octadecenoate (n-C18:1) in the cytosol. B-ketoacyl synthetase (n-C18:1), encoded by WP_080053781.1 and WP_080059064.1.
- Acetyl-CoA + 19 H+ + 7 Malonyl-CoA + 13 NADPH -> 7 CO2 + 8 CoA + 6 H2O + Hexadecenoate (n-C16:1) + 13 NADP+ in the cytosol. B-ketoacyl synthetase (n-C16:1), encoded by WP_080053781.1 and WP_080059064.1.